Cell cycle organisation > DNA replication > initiation > GINS DNA replication fork maintenance complex > component PSF2
Acer truncatum, MapMan bin assignment (PLAZA 5.0)

Identifier: 13.2.2.5.2
Parent bin: Cell cycle organisation > DNA replication > initiation > GINS DNA replication fork maintenance complex

Genes assigned to this bin (1):
- Atru.chr12.445
